Organism: Tepidimonas aquatica. Proteins placed by automatic annotation (unreviewed entries).

Sub-pathway: xanthine from guanine
Step 1 of 1: guanine deaminase (EC 3.5.4.3). Genes: guaD (Taqua_00886, A0A554WR40)
  guanine + H2O + H(+) = xanthine + NH4(+) [RHEA:14665]

Pathway: guanine degradation (purine metabolism) in Tepidimonas aquatica.
